Organism: Oryza sativa ssp. indica
Source: MapMan bin assignment (PLAZA 5.0)

Genes assigned to this bin (1):
- OsR498G0100179800.01

MapMan bin: Lipid metabolism > fatty acid biosynthesis > endoplasmic reticulum-localized fatty acid elongase (FAE) system > fatty acid elongation complex > enoyl-CoA reductase (ECR)
Identifier: 5.1.6.1.3
Parent bin: Lipid metabolism > fatty acid biosynthesis > endoplasmic reticulum-localized fatty acid elongase (FAE) system > fatty acid elongation complex
